Guanine degradation in Paraburkholderia acidisoli

Class: Purine metabolism. Proteins placed by automatic annotation (unreviewed entries).

Sub-pathway: xanthine from guanine
Step 1 of 1: guanine deaminase (EC 3.5.4.3). Genes: guaD (FAZ98_09960, A0A7Z2GHP8)
  guanine + H2O + H(+) = xanthine + NH4(+) [RHEA:14665]
